N(7)-methylguanine-tRNA biosynthesis in Kaistella carnis

Class: tRNA modification. Proteins placed by automatic annotation (unreviewed entries).

Member: tRNA (guanine(46)-N(7))-methyltransferase (EC 2.1.1.33). Genes: trmB (EIB73_08310, A0A3G8XY46)
  guanosine(46) in tRNA + S-adenosyl-L-methionine = N(7)-methylguanosine(46) in tRNA + S-adenosyl-L-homocysteine [RHEA:42708]
